Type IVB secretion/DNA transfer system in Actinopolymorpha singaporensis DSM 22024

Genome GCF_900104745.1 (Actinomycetota); 1 of 7 orthologous groups present.

- DotG, Type IVB secretion/DNA transfer system protein DotG/IcmE, contains pentapeptide repeats (COG1357): BLU27_RS00485 (WP_092649520.1, 202 aa), BLU27_RS00560 (WP_092649543.1, 233 aa), BLU27_RS07010 (WP_092651719.1, 339 aa), BLU27_RS11750 (WP_092653218.1, 261 aa), BLU27_RS30385 (WP_092653645.1, 211 aa)
Not found in this genome: DotC (COG6034), DotD (COG6035), DotE (COG6036), DotF (COG6037), DotH (COG6038), DotN (COG6039)
